XMP biosynthesis via salvage pathway in Carboxydocella thermautotrophica DSM 16521

Class: Purine metabolism. Proteins placed by automatic annotation (unreviewed entries).

Sub-pathway: XMP from xanthine
Step 1 of 1: xanthine phosphoribosyltransferase (EC 2.4.2.22). Genes: xpt (SAMN02745885_00467, A0A1T4M7C0)
  XMP + diphosphate = xanthine + 5-phospho-alpha-D-ribose 1-diphosphate [RHEA:10800]
